# Steroid biosynthesis - Halobacterium salinarum NRC-1
KEGG pathway hal00100
Organism: Halobacterium salinarum NRC-1 (Prokaryotes > Archaea > Methanobacteriota > Halobacterium)
The steps and any description are KEGG's general ones. This genome's genes are matched to them by orthology.
Class: Metabolism > Lipid metabolism

[Reactions]
* trans,trans-Farnesyl diphosphate => Presqualene diphosphate. 2 trans,trans-Farnesyl diphosphate <=> Diphosphate + Presqualene diphosphate (R00702, EC 2.5.1.21). Catalysed by farnesyl-diphosphate farnesyltransferase: fdfT (VNG_0680G).
* Presqualene diphosphate => Squalene. Presqualene diphosphate + NADPH + H+ <=> Diphosphate + Squalene + NADP+ (R02872, EC 2.5.1.21). Catalysed by farnesyl-diphosphate farnesyltransferase: fdfT.
